Dimethylallyl diphosphate biosynthesis in Clostridium estertheticum

Class: Isoprenoid biosynthesis. Proteins placed by automatic annotation (unreviewed entries).

Sub-pathway: dimethylallyl diphosphate from (2E)-4-hydroxy-3-methylbutenyl diphosphate
Step 1 of 1: 4-hydroxy-3-methylbut-2-enyl diphosphate reductase (EC 1.17.7.4). Genes: ispH (A7L45_12830, A0A1J0GHU7)
  isopentenyl diphosphate + 2 oxidized [2Fe-2S]-[ferredoxin] + H2O = (2E)-4-hydroxy-3-methylbut-2-enyl diphosphate + 2 reduced [2Fe-2S]-[ferredoxin] + 2 H(+) [RHEA:24488]
  dimethylallyl diphosphate + 2 oxidized [2Fe-2S]-[ferredoxin] + H2O = (2E)-4-hydroxy-3-methylbut-2-enyl diphosphate + 2 reduced [2Fe-2S]-[ferredoxin] + 2 H(+) [RHEA:24825]
